A KEGG organism pathway
Organism: Helicobacter cinaedi PAGU611 (Prokaryotes > Bacteria > Campylobacterota > Helicobacter)
Genes are placed on KEGG's reference pathway by orthology. The organism may not use every step.

Genes:
* mfd (HCN_1302): transcription-repair coupling factor [K03723; EC 5.6.2.4]
* uvrA (HCN_1270): excinuclease ABC subunit A [K03701]
* uvrB (HCN_0499): excinuclease ABC subunit B [K03702]
* uvrC (HCN_0822): excinuclease ABC subunit C [K03703]
* rep (HCN_0186): ATP-dependent DNA helicase [K03657; EC 5.6.2.4]
* HCN_1029: ATP-dependent DNA helicase [K03657; EC 5.6.2.4]
* ligA (HCN_0982): NAD-dependent DNA ligase LigA [K01972; EC 6.5.1.2]

The pathway described above: Nucleotide excision repair - Helicobacter cinaedi PAGU611
KEGG pathway hcp03420
Class: Genetic Information Processing > Replication and repair

Nucleotide excision repair (NER) is a mechanism to recognize and repair bulky DNA damage caused by compounds, environmental carcinogens, and exposure to UV-light. In humans hereditary defects in the NER pathway are linked to at least three diseases: xeroderma pigmentosum (XP), Cockayne syndrome (CS), and trichothiodystrophy (TTD). The repair of damaged DNA involves at least 30 polypeptides within two different sub-pathways of NER known as transcription-coupled repair (TCR-NER) and global genome repair (GGR-NER). TCR refers to the expedited repair of lesions located in the actively transcribed strand of genes by RNA polymerase II (RNAP II). In GGR-NER the first step of damage recognition involves XPC-hHR23B complex together with XPE complex (in prokaryotes, uvrAB complex). The following steps of GGR-NER and TCR-NER are similar.
